DTTP biosynthesis in Psychrosphaera saromensis

Class: Pyrimidine metabolism. Proteins placed by automatic annotation (unreviewed entries).

Member: thymidylate synthase (EC 2.1.1.45). Genes: thyA (BTO11_08410, A0A2S7UVC2)
  dUMP + (6R)-5,10-methylene-5,6,7,8-tetrahydrofolate = 7,8-dihydrofolate + dTMP [RHEA:12104]
